# Protein biosynthesis > organelle machinery > mitochondrial ribosome > large ribosomal subunit proteome > component mtRPL27

Organism: Triticum turgidum
Source: MapMan bin assignment (PLAZA 5.0)

Genes assigned to this bin (3):
- TRITD2Av1G160250
- TRITD2Bv1G135000
- TRITD3Av1G075920

Identifier: 17.7.1.1.24
Parent bin: Protein biosynthesis > organelle machinery > mitochondrial ribosome > large ribosomal subunit proteome
